Galactose metabolism - Pampinifervens florentissimum
KEGG pathway pflo00052
Organism: Pampinifervens florentissimum (Prokaryotes > Bacteria > Aquificota > Pampinifervens)
Projected from a reference pathway through KEGG orthologs, so not all of it need apply to this organism.
Only part of this genome's gene assignments is listed here.
Class: Metabolism > Carbohydrate metabolism

Reactions
* UDP-alpha-D-galactose <=> UDP-glucose. UDP-glucose <=> UDP-alpha-D-galactose (R00291, EC 5.1.3.2). Catalysed by UDP-glucose 4-epimerase: galE (G3M65_03390).
* D-Glucose 1-phosphate <=> UDP-glucose. UTP + D-Glucose 1-phosphate <=> Diphosphate + UDP-glucose (R00289, EC 2.7.7.9). Catalysed by UTP--glucose-1-phosphate uridylyltransferase: galU (G3M65_06225).
